Organism: Arabidopsis thaliana
Source: MapMan bin assignment (PLAZA 5.0)

Arginine methyltransferase (1):
SKB1

MapMan bin: RNA processing > pre-mRNA splicing > spliceosome-associated non-snRNP MOS4-associated complex (MAC) > recruitment to spliceosome
Identifier: 16.2.5.3
Parent bin: RNA processing > pre-mRNA splicing > spliceosome-associated non-snRNP MOS4-associated complex (MAC)
Child terms with annotated genes: RNA processing > pre-mRNA splicing > spliceosome-associated non-snRNP MOS4-associated complex (MAC) > recruitment to spliceosome > arginine methyltransferase (PRMT5/CAU1) (1)
